Ligases: forming carbon-oxygen bonds (EC 6.1) in the metabolic network bigg_iJN1463 of Pseudomonas putida (strain ATCC 47054 / DSM 6125 / CFBP 8728 / NCIMB 11950 / KT2440)

- Seryl-tRNA synthetase (selenocystein) (SERTRS2): ATP + L-serine + TRNA(SeCys) => diphosphate + AMP + Ser-tRNA(Sec) polyanion [cytoplasm]. Genes: PP_4000. EC 6.1.1.11
- Glutaminyl-tRNA synthetase (GLNTRS): ATP + L-glutamine + a tRNAGln => diphosphate + AMP + L-Glutaminyl-tRNA(Gln) [cytoplasm]. Genes: PP_2904. EC 6.1.1.18
- Glutamyl-tRNA synthetase (GLUTRS): ATP + L-glutamate + a tRNAglu => diphosphate + AMP + L-Glutamyl-tRNA(Glu) [cytoplasm]. Genes: PP_1977. EC 6.1.1.17
- Glycyl-tRNA synthetase (GLYTRS): ATP + glycine + a tRNAGly => diphosphate + AMP + Glycyl-tRNA(Gly) [cytoplasm]. Genes: PP_0061 and PP_0060. EC 6.1.1.14
- Histidyl-tRNA synthetase (HISTRS): L-histidine + ATP + a tRNAHis => diphosphate + AMP + L-Histidyl-tRNA(His) [cytoplasm]. Genes: PP_0854. EC 6.1.1.21
- Isoleucyl-tRNA synthetase (ILETRS): L-isoleucine + ATP + a tRNAIle => diphosphate + AMP + L-Isoleucyl-tRNA(Ile) [cytoplasm]. Genes: PP_0603. EC 6.1.1.5
- Leucyl-tRNA synthetase (LEUTRS): L-leucine + ATP + a tRNALeu => diphosphate + AMP + L-Leucyl-tRNA(Leu) [cytoplasm]. Genes: PP_4794. EC 6.1.1.4
- Lysyl-tRNA synthetase (LYSTRS): L-lysine + ATP + a tRNALys => diphosphate + AMP + L-Lysine-tRNA (Lys) [cytoplasm]. Genes: PP_1496. EC 6.1.1.6
- Methionyl-tRNA synthetase (METTRS): ATP + L-methionine + elongator tRNAMet => diphosphate + AMP + L-Methionyl-tRNA (Met) [cytoplasm]. Genes: PP_1097. EC 6.1.1.10
- Phenylalanyl-tRNA synthetase (PHETRS): ATP + L-phenylalanine + a tRNAPhe => diphosphate + AMP + L-Phenylalanyl-tRNA(Phe) [cytoplasm]. Genes: PP_2469 and PP_2470. EC 6.1.1.20
- Prolyl-tRNA synthetase (PROTRS): L-proline + ATP + a tRNAPro => diphosphate + AMP + L-Prolyl-tRNA(Pro) [cytoplasm]. Genes: PP_1205. EC 6.1.1.15
- Seryl-tRNA synthetase (SERTRS): ATP + L-serine + a tRNAser => L-seryl-tRNA(Ser) + diphosphate + AMP [cytoplasm]. Genes: PP_4000. EC 6.1.1.11
- Threonyl-tRNA synthetase (THRTRS): ATP + L-threonine + a tRNAThr => diphosphate + AMP + L-Threonyl-tRNA(Thr) [cytoplasm]. Genes: PP_2465. EC 6.1.1.3
- Tryptophanyl-tRNA synthetase (TRPTRS): L-tryptophan + ATP + a tRNATrp => diphosphate + AMP + L-Tryptophanyl-tRNA(Trp) [cytoplasm]. Genes: PP_1311. EC 6.1.1.2
- Tyrosyl-tRNA synthetase (TYRTRS): ATP + L-tyrosine + a tRNATyr => diphosphate + AMP + L-Tyrosyl-tRNA(Tyr) [cytoplasm]. Genes: PP_0436. EC 6.1.1.1
- valine--tRNA ligase (VALTRS_copy1/VALTRS_copy2): L-valine + ATP + a tRNAVal => diphosphate + AMP + L-Valyl-tRNA(Val) [cytoplasm]. Genes: PP_0977. EC 6.1.1.9
- Alanyl-tRNA synthetase (ALATRS): L-alanine + ATP + a tRNAAla => diphosphate + AMP + L-Alanyl-tRNA(Ala) [cytoplasm]. Genes: PP_4474. EC 6.1.1.7
- Arginyl-tRNA synthetase (ARGTRS): ATP + L-arginine + a tRNAArg => diphosphate + AMP + L-Arginyl-tRNA(Arg) [cytoplasm]. Genes: PP_5089. EC 6.1.1.19
- Aspartyl-tRNA synthetase (ASPTRS): L-aspartate + ATP + tRNAasp => diphosphate + AMP + L-Aspartyl-tRNA(Asp) [cytoplasm]. Genes: PP_1213. EC 6.1.1.23
- Cysteinyl-tRNA synthetase (CYSTRS): ATP + a tRNACys + L-cysteine => diphosphate + AMP + L-Cysteinyl-tRNA(Cys) [cytoplasm]. Genes: PP_2905. EC 6.1.1.16
